One subsystem of IMPORTMODELS (hanpo-GEM), a genome-scale metabolic model of Rhodotorula toruloides: 35 reactions and 14 genes.

1. acetyl-CoA C-acetyltransferase, EC 2.3.1.9
   2 acetyl-CoA → acetoacetyl-CoA + CoA  (cytoplasm)
   Genes: RHTO_00476 or RHTO_02048 or RHTO_02848 or RHTO_07118
   Note: Included by getModelFromHomology

2. hydroxymethylglutaryl CoA synthase, EC 2.3.3.10
   acetoacetyl-CoA + acetyl-CoA + H2O → 3-hydroxy-3-methylglutaryl-CoA + CoA + H+  (cytoplasm)
   Genes: RHTO_02305
   Note: Included by getModelFromHomology

3. hydroxymethylglutaryl CoA reductase, EC 1.1.1.34
   3-hydroxy-3-methylglutaryl-CoA + 2 H+ + 2 NADPH → (R)-mevalonate + CoA + 2 NADP(+)  (cytoplasm)
   Genes: RHTO_04045
   Note: Included by getModelFromHomology

4. mevalonate kinase (atp), EC 2.7.1.36
   (R)-mevalonate + ATP → (R)-5-phosphomevalonic acid + ADP + H+  (cytoplasm)
   Genes: RHTO_02122
   Note: Identified by MENECO to produce biomass components

5. phosphomevalonate kinase, EC 2.7.4.2
   (R)-5-phosphomevalonic acid + ATP → (R)-5-diphosphomevalonic acid + ADP  (cytoplasm)
   Genes: RHTO_02073
   Note: Included by getModelFromHomology

6. mevalonate pyrophoshate decarboxylase, EC 4.1.1.33
   (R)-5-diphosphomevalonic acid + ATP → ADP + CO2 + isopentenyl diphosphate + phosphate  (cytoplasm)
   Genes: RHTO_06005
   Note: Included by getModelFromHomology

7. dimethylallyltranstransferase, EC 2.5.1.1, 2.5.1.10
   isopentenyl diphosphate + prenyl diphosphate(3-) → diphosphate + geranyl diphosphate  (cytoplasm)
   Genes: RHTO_01660
   Note: Included by getModelFromHomology

8. geranyltranstransferase, EC 2.5.1.1, 2.5.1.10
   geranyl diphosphate + isopentenyl diphosphate → farnesyl diphosphate + diphosphate  (cytoplasm)
   Genes: RHTO_01660
   Note: Included by getModelFromHomology

9. farnesyltranstransferase, EC 2.5.1.-, 2.5.1.1, 2.5.1.10, 2.5.1.29
   farnesyl diphosphate + isopentenyl diphosphate → geranylgeranyl diphosphate + diphosphate  (cytoplasm)
   Genes: RHTO_01660 or RHTO_02504
   Note: Included by getModelFromHomology

10. isopentenyl-diphosphate D-isomerase, EC 5.3.3.2
   isopentenyl diphosphate ⇌ prenyl diphosphate(3-)  (cytoplasm)
   Genes: RHTO_05138
   Note: Included by getModelFromHomology

11. mevalonate kinase (ctp), EC 2.7.1.36
   (R)-mevalonate + CTP → (R)-5-phosphomevalonic acid + CDP + H+  (cytoplasm)
   Genes: RHTO_02122
   Note: Identified by MENECO to produce biomass components

12. mevalonate kinase (gtp), EC 2.7.1.36
   (R)-mevalonate + GTP → (R)-5-phosphomevalonic acid + GDP + H+  (cytoplasm)
   Genes: RHTO_02122
   Note: Identified by MENECO to produce biomass components

13. mevalonate kinase (UTP), EC 2.7.1.36
   (R)-mevalonate + UTP → (R)-5-phosphomevalonic acid + H+ + UDP  (cytoplasm)
   Genes: RHTO_02122
   Note: Identified by MENECO to produce biomass components

14. acetyl-CoA C-acetyltransferase, EC 2.3.1.9
   2 acetyl-CoA → acetoacetyl-CoA + CoA  (mitochondrion)
   Genes: RHTO_00476 or RHTO_02048 or RHTO_02848 or RHTO_07118
   Note: Included by getModelFromHomology

15. hydroxymethylglutaryl CoA synthase, EC 2.3.3.10
   acetoacetyl-CoA + acetyl-CoA + H2O → 3-hydroxy-3-methylglutaryl-CoA + CoA + H+  (mitochondrion)
   Genes: RHTO_02305
   Note: Included by getModelFromHomology

16. cis-prenyltransferase step 01, EC 2.5.1.87
   farnesyl diphosphate + isopentenyl diphosphate → diphosphate + geranylgeranyl diphosphate  (lipid particle)
   Genes: RHTO_05050
   Note: Included by getModelFromHomology

17. cis-prenyltransferase step 02, EC 2.5.1.87
   geranylgeranyl diphosphate + isopentenyl diphosphate → diphosphate + pentaprenyl diphosphate  (lipid particle)
   Genes: RHTO_05050
   Note: Included by getModelFromHomology

18. cis-prenyltransferase step 03, EC 2.5.1.87
   isopentenyl diphosphate + pentaprenyl diphosphate → diphosphate + hexaprenyl diphosphate  (lipid particle)
   Genes: RHTO_05050
   Note: Included by getModelFromHomology

19. cis-prenyltransferase step 04, EC 2.5.1.87
   hexaprenyl diphosphate + isopentenyl diphosphate → diphosphate + heptaprenyl diphosphate  (lipid particle)
   Genes: RHTO_05050
   Note: Included by getModelFromHomology

20. cis-prenyltransferase step 05, EC 2.5.1.87
   heptaprenyl diphosphate + isopentenyl diphosphate → diphosphate + octaprenyl diphosphate  (lipid particle)
   Genes: RHTO_05050
   Note: Included by getModelFromHomology

21. cis-prenyltransferase step 06, EC 2.5.1.87
   isopentenyl diphosphate + octaprenyl diphosphate → diphosphate + nonaprenyl diphosphate  (lipid particle)
   Genes: RHTO_05050
   Note: Included by getModelFromHomology

22. cis-prenyltransferase step 07, EC 2.5.1.87
   isopentenyl diphosphate + nonaprenyl diphosphate → decaprenyl diphosphate + diphosphate  (lipid particle)
   Genes: RHTO_05050
   Note: Included by getModelFromHomology

23. cis-prenyltransferase step 08, EC 2.5.1.87
   decaprenyl diphosphate + isopentenyl diphosphate → diphosphate + undecaprenyl diphosphate  (lipid particle)
   Genes: RHTO_05050
   Note: Included by getModelFromHomology

24. cis-prenyltransferase step 09, EC 2.5.1.87
   isopentenyl diphosphate + undecaprenyl diphosphate → diphosphate + dodecaprenyl diphosphate  (lipid particle)
   Genes: RHTO_05050
   Note: Included by getModelFromHomology

25. cis-prenyltransferase step 10, EC 2.5.1.87
   dodecaprenyl diphosphate + isopentenyl diphosphate → diphosphate + tridecaprenyl diphosphate  (lipid particle)
   Genes: RHTO_05050
   Note: Included by getModelFromHomology

26. cis-prenyltransferase step 11, EC 2.5.1.87
   isopentenyl diphosphate + tridecaprenyl diphosphate → diphosphate + tetradecaprenyl diphosphate  (lipid particle)
   Genes: RHTO_05050
   Note: Included by getModelFromHomology

27. cis-prenyltransferase step 12, EC 2.5.1.87
   isopentenyl diphosphate + tetradecaprenyl diphosphate → diphosphate + pentadecaprenyl diphosphate  (lipid particle)
   Genes: RHTO_05050
   Note: Included by getModelFromHomology

28. cis-prenyltransferase step 13, EC 2.5.1.87
   isopentenyl diphosphate + pentadecaprenyl diphosphate → diphosphate + hexadecaprenyl diphosphate  (lipid particle)
   Genes: RHTO_05050
   Note: Included by getModelFromHomology

29. cis-prenyltransferase step 14, EC 2.5.1.87
   hexadecaprenyl diphosphate + isopentenyl diphosphate ⇌ diphosphate + heptadecaprenyl diphosphate  (lipid particle)
   Genes: RHTO_05050
   Note: Included by getModelFromHomology

30. cis-prenyltransferase step 15, EC 2.5.1.87
   heptadecaprenyl diphosphate + isopentenyl diphosphate ⇌ diphosphate + octadecaprenyl diphosphate  (lipid particle)
   Genes: RHTO_05050
   Note: Included by getModelFromHomology

31. cis-prenyltransferase step 16, EC 2.5.1.87
   isopentenyl diphosphate + octadecaprenyl diphosphate → diphosphate + nonadecaprenyl diphosphate  (lipid particle)
   Genes: RHTO_05050
   Note: Included by getModelFromHomology

32. cis-prenyltransferase step 17, EC 2.5.1.87
   isopentenyl diphosphate + nonadecaprenyl diphosphate → diphosphate + icosaprenyl diphosphate  (lipid particle)
   Genes: RHTO_05050
   Note: Included by getModelFromHomology

33. cis-prenyltransferase step 18, EC 2.5.1.87
   icosaprenyl diphosphate + isopentenyl diphosphate → diphosphate + henicosaprenyl diphosphate  (lipid particle)
   Genes: RHTO_05050
   Note: Included by getModelFromHomology

34. cis-prenyltransferase step 19, EC 2.5.1.87
   henicosaprenyl diphosphate + isopentenyl diphosphate → diphosphate + docosaprenyl diphosphate  (lipid particle)
   Genes: RHTO_05050
   Note: Included by getModelFromHomology

35. trans-pentaprenyltranstransferase, EC 2.5.1.-
   isopentenyl diphosphate + pentaprenyl diphosphate → diphosphate + hexaprenyl diphosphate  (mitochondrion)
   Genes: RHTO_00464
   Note: Included by getModelFromHomology

Genes: RHTO_00476, RHTO_02048, RHTO_02848, RHTO_07118, RHTO_05050, RHTO_01660, RHTO_02504, RHTO_04045, RHTO_02305, RHTO_05138, RHTO_02122, RHTO_06005, RHTO_02073, RHTO_00464

Subsystem: Terpenoid backbone biosynthesis